A KEGG organism pathway
Organism: Ammonifex degensii (Prokaryotes > Bacteria > Clostridia > Ammonifex)
Derived from the reference map by orthology, which does not show that the pathway is active here.

## Reactions
  1-Hydroxymethylnaphthalene => 1-Naphthaldehyde. 1-Hydroxymethylnaphthalene + NAD+ <=> 1-Naphthaldehyde + NADH + H+ (R06917, EC 1.1.1.1). Catalysed by alcohol dehydrogenase, propanol-preferring: Adeg_1192.
  (2-Naphthyl)methanol => 2-Naphthaldehyde. (2-Naphthyl)methanol + NAD+ <=> 2-Naphthaldehyde + NADH + H+ (R06927, EC 1.1.1.1). Catalysed by alcohol dehydrogenase, propanol-preferring: Adeg_1192.

Name of this pathway: Naphthalene degradation - Ammonifex degensii
KEGG pathway adg00626
Class: Metabolism > Xenobiotics biodegradation and metabolism
